O-Antigen nucleotide sugar biosynthesis - Candidatus Desulfofervidus auxilii
KEGG pathway daw00541
Organism: Candidatus Desulfofervidus auxilii (Prokaryotes > Bacteria > Thermodesulfobacteriota > Desulfofervidus)
Derived from the reference map by orthology, which does not show that the pathway is active here.
Only part of this genome's gene assignments is listed here.
Class: Metabolism > Glycan biosynthesis and metabolism

## Reactions
- D-Arabinose 5-phosphate => 3-Deoxy-D-manno-octulosonate 8-phosphate. 3-Deoxy-D-manno-octulosonate 8-phosphate + Orthophosphate <=> Phosphoenolpyruvate + D-Arabinose 5-phosphate + H2O (R03254, EC 2.5.1.55). Catalysed by 2-dehydro-3-deoxyphosphooctonate aldolase (KDO 8-P synthase): HS1_001908.

## Modules complete in this genome
- CMP-KDO biosynthesis, ribulose-5P => CMP-KDO (M00063)
